Organism: Eragrostis curvula
Source: MapMan bin assignment (PLAZA 5.0)

Genes assigned to this bin (1):
- EJB05_13269

MapMan bin: Coenzyme metabolism > iron-sulfur cluster assembly machinery > cytosolic CIA system > transfer phase > assembly factor (CIA1)
Identifier: 7.11.3.2.1
Parent bin: Coenzyme metabolism > iron-sulfur cluster assembly machinery > cytosolic CIA system > transfer phase
